Nicotine addiction - Chionomys nivalis (European snow vole)
KEGG pathway cnl05033
Organism: Chionomys nivalis (European snow vole) (Eukaryotes > Animals > Mammals > Rodents)
Projected from a reference pathway through KEGG orthologs, so not all of it need apply to this organism.
Only part of this genome's gene assignments is listed here.
Class: Human Diseases > Substance dependence

Nicotine is one of the main psychoactive ingredients in tobacco that contributes to the harmful tobacco smoking habit. A common feature of addictive drugs, including nicotine, is that they increase dopamine (DA) release in the nucleus accumbens (NAc). The principal dopaminergic projections to NAc arise from neurons in the ventral tegmental area (VTA). In the VTA, alpha6- and alpha4beta2-containing nAChRs (alpha6*-AChRs and alpha4beta2*-AChRs, respectively) are located on GABAergic terminals and provide inhibitory inputs onto DAergic neuons, while alpha7*-nAChRs are located on glutamatergic terminals and activation of these receptors enhances glutamate release and increases excitability of DAergic neurons. Nicotine acts as an agonist to activate and desensitize these nicotinic acetylcholine receptors (nAChRs). After a short exposure to nicotine, alpha6*- and alpha4beta2*- nAChRs on GABAergic afferents are desensitized, decreasing GABA release and decreasing local inhibition of DA neurons. But the alpha7*-nAChRs on glutamatergic afferents remain active and enhance glutamate excitation of the DA neurons, leading to increased DA release in the NAc -and so facilitate the reinforcing effects of nicotine.

## Interactions and regulation (reference wiring, genes placed by orthology)
* Key: -> activation, -| inhibition, => induced expression, =| repressed expression, --- binding, -+- dissociation, ..> indirect effect, -/- lost interaction, ... state change.
* Acetylcholine -> Chrna6
* Nicotine --- Chrna6
* 4-Aminobutanoate -> Gabra5 group (Gabra5, Gabra3, Gabra2, Gabra4, Gabra6, Gabra1, Gabrb3, Gabrb1, Gabrb2, Gabrg3, Gabrg1, Gabrg2, Gabrd, Gabrq, Gabrp, Gabrr3, Gabrr1, 130887865 [GABRR])
* Acetylcholine -> Chrna4/Chrnb2
* Nicotine --- Chrna4/Chrnb2
* Acetylcholine -> Chrna7
* Nicotine -> Chrna7
* L-Glutamate -> Grin1 group (Grin1, Grin2a, Grin2c, Grin2d, Grin3b); Gria1 group (Gria1, Gria2, Gria3, Gria4)

## Genes
* Cacna1a (130863752): voltage-dependent calcium channel P/Q type alpha-1A [K04344]
* Chrna4 (130881695): nicotinic acetylcholine receptor alpha-4 [K04806]
* Chrna6 (130862865): nicotinic acetylcholine receptor alpha-6 [K04808]
* Chrna7 (130865514): nicotinic acetylcholine receptor alpha-7 [K04809]
* Chrnb2 (130890238): nicotinic acetylcholine receptor beta-2 [K04813]
* Cacna1b (130864501): voltage-dependent calcium channel N type alpha-1B [K04849]
* Gabra5 (130865181): gamma-aminobutyric acid receptor subunit alpha [K05175]
* Gabra3 (130867942): gamma-aminobutyric acid receptor subunit alpha [K05175]
* Gabra2 (130875767): gamma-aminobutyric acid receptor subunit alpha [K05175]
* Gabra4 (130875882): gamma-aminobutyric acid receptor subunit alpha [K05175]
* Gabra6 (130877338): gamma-aminobutyric acid receptor subunit alpha [K05175]
* Gabra1 (130878346): gamma-aminobutyric acid receptor subunit alpha [K05175]
* Gabrb3 (130865298): gamma-aminobutyric acid receptor subunit beta [K05181]
* Gabrb1 (130875618): gamma-aminobutyric acid receptor subunit beta [K05181]
* Gabrb2 (130878270): gamma-aminobutyric acid receptor subunit beta [K05181]
* Gabrd (130884484): gamma-aminobutyric acid receptor subunit delta [K05184]
* Gabrg3 (130865289): gamma-aminobutyric acid receptor subunit gamma [K05186]
* Gabrg1 (130875730): gamma-aminobutyric acid receptor subunit gamma [K05186]
* Gabrg2 (130877737): gamma-aminobutyric acid receptor subunit gamma [K05186]
* Gabrp (130878495): gamma-aminobutyric acid receptor subunit pi [K05189]
* Gabrr3 (130871975): gamma-aminobutyric acid receptor subunit rho [K05190]
* 130887865: gamma-aminobutyric acid receptor subunit rho [K05190]
* Gabrr1 (130887890): gamma-aminobutyric acid receptor subunit rho [K05190]
* Gabrq (130868669): gamma-aminobutyric acid receptor subunit theta [K05192]
* Gria1 (130877133): glutamate receptor 1 [K05197]
* Gria2 (130866022): glutamate receptor 2 [K05198]
* Gria3 (130868241): glutamate receptor 3 [K05199]
* Gria4 (130873234): glutamate receptor 4 [K05200]
* Grin1 (130864812): glutamate receptor ionotropic, NMDA 1 [K05208]
* Grin2a (130876900): glutamate receptor ionotropic, NMDA 2A [K05209]
* Grin2c (130876809): glutamate receptor ionotropic, NMDA 2C [K05211]
* Grin2d (130868909): glutamate receptor ionotropic, NMDA 2D [K05212]
* Grin3b (130875724): glutamate receptor ionotropic, NMDA 3B [K05214]
* Slc17a6 (130865227): MFS transporter, ACS family, solute carrier family 17 (sodium-dependent inorganic phosphate cotransporter), member 6/7/8 [K12302]
* Slc17a8 (130866437): MFS transporter, ACS family, solute carrier family 17 (sodium-dependent inorganic phosphate cotransporter), member 6/7/8 [K12302]
* Slc17a7 (130868985): MFS transporter, ACS family, solute carrier family 17 (sodium-dependent inorganic phosphate cotransporter), member 6/7/8 [K12302]
* Slc32a1 (130881599): solute carrier family 32 (vesicular inhibitory amino acid transporter) [K15015]
